Acetyl-CoA biosynthesis in Entomoplasma ellychniae

Class: Metabolic intermediate biosynthesis. Proteins placed by automatic annotation (unreviewed entries).

Sub-pathway: acetyl-CoA from acetate
Step 1 of 2: acetate kinase (EC 2.7.2.1). Genes: ackA (EELLY_v1c05130, A0A8E2UCX5)
  acetate + ATP = acetyl phosphate + ADP [RHEA:11352]
